# Salmonella infection - Alligator mississippiensis (American alligator)
KEGG pathway amj05132
Organism: Alligator mississippiensis (American alligator) (Eukaryotes > Animals > Reptiles > Crocodylia)
Projected from a reference pathway through KEGG orthologs, so not all of it need apply to this organism.
Class: Human Diseases > Infectious disease: bacterial

## Interactions and regulation (reference wiring, genes placed by orthology)
  RAB5A/RAB5B/RAB5C binds PIK3C3.
  RAB7A/RAB7B binds RILP.
  RILP binds the complex of DYNC1H1 group (DYNC1H1, DYNC2H1, DYNC1I2, DYNC1I1, DYNC1LI1, DYNC1LI2, DYNC2LI1, DYNLL2, DYNLL1, DYNLRB2, DYNLRB1, DYNLT1, DYNLT3) + DCTN1 group (DCTN1, DCTN2, DCTN3, DCTN4, DCTN5, DCTN6, ACTR1A, ACTR10).
  The complex of DYNC1H1 group + DCTN1 group binds the complex of TUBA4A group (TUBA4A, TUBAL3, 102565488 [TUBA], 102573476 [TUBA], 106738009 [TUBA]) + TUBB1 group (TUBB1, TUBB4A, TUBB6, TUBB, TUBB2B, TUBB3, 102575024 [TUBB]).
  RAB7A/RAB7B binds FYCO1.
  FYCO1 binds KIF5C group (KIF5C, KIF5B, KIF5A, KLC4, KLC3, KLC1).
  KIF5C group binds the complex of TUBA4A group + TUBB1 group.
  ARL8A/ARL8B/102573888 [ARL8] binds PLEKHM2.
  PLEKHM2 activates KIF5C group.
  The complex of EXOC7 + EXOC2 + EXOC5 binds EXOC4.
  PLEKHM2 inhibits RAB9A/RAB9B.
  RAB9A/RAB9B indirectly activates M6PR.
  RAB9A/RAB9B binds GCC2.
  PFN2 group (PFN2, PFN3, PFN4, PFN1, 102574628 [PFN]) indirectly activates ACTG1 group (ACTG1, ACTB, ACTBL2, 102561800 [ACTB_G1], 102568338 [ACTB_G1]).
  FLNA indirectly activates ACTG1 group.
  The complex of ANXA2 + S100A10 binds AHNAK/AHNAK2.
  AHNAK/AHNAK2 binds ACTG1 group.
  RALA activates the complex of EXOC2 + EXOC4 + EXOC5.
  ARHGEF26 activates RHOG/102569367 [RHOG].
  RHOG/102569367 [RHOG] activates ELMO1/ELMO2.
  CDC42 indirectly activates NOD1 and PAK1/PAK3.
  PAK1/PAK3 activates MYO6 and RAF1 by phosphorylation.
  MYO6 indirectly activates PIK3CD group (PIK3CD, PIK3CB, PIK3CA, PIK3CG, PIK3C2B, PIK3C2A, PIK3C2G).
  PIK3CD group is linked to CYTH1 group (CYTH1, CYTH4, CYTH2, CYTH3) via Phosphatidylinositol-3,4,5-trisphosphate.
  PIK3CD group is linked to SNX18/SNX9/SNX33 via 1-Phosphatidyl-1D-myo-inositol 3,4-bisphosphate.
  SNX18/SNX9/SNX33 indirectly activates WASL and DNM2.
  CYTH1 group activates ARF6.
  ARF6 activates ARF1/102563474 [ARF1_2].
  ARF1/102563474 [ARF1_2] activates the complex of WASF3/102568457 [WASF3] + ABI1 + BRK1 + NCKAP1/NCKAP1L + CYFIP2/CYFIP1.
  The complex of WASF3/102568457 [WASF3] + ABI1 + BRK1 + NCKAP1/NCKAP1L + CYFIP2/CYFIP1 activates ACTR2 group (ACTR2, ACTR3B, ACTR3, ARPC5L, ARPC5, ARPC3, ARPC1B, ARPC1A, ARPC2).
  ACTR2 group activates ACTG1 group.
  RAF1 activates MAP2K1/MAP2K2 by phosphorylation.
  MAP2K1/MAP2K2 activates MAPK1/106737342 [ERK]/109282845 [ERK] by phosphorylation.
  MAPK1/106737342 [ERK]/109282845 [ERK] activates FOS/JUN.
  FOS/JUN induces expression of TNF, IL1B/102575353 [IL1B], IL6 and CXCL8 group (CXCL8, IL8L1, IL8, 102567713 [IL8]).
  NOD1 activates RIPK2/102565156 [RIPK2].
  RIPK2/102565156 [RIPK2] indirectly activates the complex of NFKB1 + RELA.
  The complex of NFKB1 + RELA induces expression of TNF, IL1B/102575353 [IL1B], IL6 and CXCL8 group.
  RHOA/102560127 [RHOA] activates ROCK2.
  RHOA/102560127 [RHOA] indirectly activates NOD1.
  ROCK2 activates FHOD1 and MYL2 group (MYL2, MYL5, MYL7, MYL9, MYL10, MYL12A, MYL11, 102560494 [MYL12]) by phosphorylation.
  RAC1 indirectly activates NOD1 and PAK1/PAK3.
  RAC1 activates the complex of WASF3/102568457 [WASF3] + ABI1 + BRK1 + NCKAP1/NCKAP1L + CYFIP2/CYFIP1.
  HSP90AB1/HSP90AA1/HSP90B1 activates RIPK2/102565156 [RIPK2].
  CSE1L activates KPNA1/KPNA3/KPNA4.
  KPNA1/KPNA3/KPNA4 activates the complex of NFKB1 + RELA.
  PKN1 indirectly inhibits the complex of NFKB1 + RELA.
  The complex of TMEM70 + TLR4 activates the complex of MYD88 + TIRAP.
  The complex of MYD88 + TIRAP activates IRAK1/IRAK4.
  IRAK1/IRAK4 activates TRAF6.
  TRAF6 activates the complex of MAP3K7 + TAB1/TAB2/TAB3.
  The complex of MAP3K7 + TAB1/TAB2/TAB3 activates the complex of IKBKB + CHUK + IKBKG, MAP2K3/MAP2K6 and MAP2K4/MAP2K7 by phosphorylation.
  The complex of IKBKB + CHUK + IKBKG phosphorylates NFKBIA and RPS3.
  NFKBIA dissociates from the complex of NFKB1 + RELA.
  RPS3 activates the complex of NFKB1 + RELA.
  MAP2K4/MAP2K7 activates MAPK10/MAPK8/MAPK9 by phosphorylation.
  MAPK10/MAPK8/MAPK9 activates FOS/JUN by phosphorylation.
  MAP2K3/MAP2K6 activates MAPK1/106737342 [ERK]/109282845 [ERK] and MAPK14 group (MAPK14, MAPK11, MAPK12, MAPK13) by phosphorylation.
  MAPK14 group activates FOS/JUN.
  CD14/TLR2 activates the complex of MYD88 + TIRAP.
  The complex of MYD88 + TIRAP activates IRAK1/IRAK4.
  The complex of SKP1 + FBXO22 activates NFKBIA by ubiquitination.
  TLR5/102571488 [TLR5] activates MYD88.
  MYD88 activates IRAK1/IRAK4.
  HRAS activates RAF1.
  CTNNB1 activates TCF7 group (TCF7, TCF7L1, TCF7L2, LEF1).
  TCF7 group induces expression of MYC.
  TNF activates TNFRSF1A.
  TNFRSF1A activates the complex of TRADD + TRAF2 + RIPK1 + BIRC2.
  The complex of TRADD + TRAF2 + RIPK1 + BIRC2 activates the complex of MAP3K7 + TAB1/TAB2/TAB3 and FADD.
  The complex of TRADD + TRAF2 + RIPK1 + BIRC2 activates RIPK3 by phosphorylation.
  FADD activates CASP8/CASP18.
  CASP8/CASP18 activates CASP3 and CASP7/CASP14.
  RIPK3 activates MLKL by phosphorylation.
  GAPDH activates the complex of TRADD + TRAF2 + RIPK1 + BIRC2.
  RHOB/RHOH/102569103 [RHOB] indirectly activates AKT3/AKT1/AKT2.
  AKT3/AKT1/AKT2 indirectly inhibits CASP3.
  TRAF6 indirectly inhibits BCL2.
  TRAF6 indirectly activates BAX/BAK1/106737548 [BAX].
  BAX/BAK1/106737548 [BAX] indirectly activates CYCS/102563299 [CYC].
  TNFSF10 activates TNFRSFA/TNFRSF10B.
  TNFRSFA/TNFRSF10B activates FADD.
  106740492 [NAIP] activates NLRC4.
  NLRC4 activates the complex of PYCARD/106739173 [PYCARD] + CASP1.
  The complex of PYCARD/106739173 [PYCARD] + CASP1 indirectly activates CASP1.
  CASP1 activates IL18 and IL1B/102575353 [IL1B].
  AKT3/AKT1/AKT2 indirectly inhibits the complex of PYCARD/106739173 [PYCARD] + CASP1.
  109280196 [NLRP3]/109282620 [NLRP3] activates the complex of PYCARD/106739173 [PYCARD] + CASP1.
  RAC1 indirectly activates CASP1.
  CASP1 indirectly activates CASP1.

## Genes
  GAPDH (102567195): glyceraldehyde-3-phosphate dehydrogenase [K00134; EC 1.2.1.12]
  PIK3C3 (102577320): phosphatidylinositol 3-kinase catalytic subunit type 3 [K00914; EC 2.7.1.137]
  PIK3CD (102564312): phosphatidylinositol-4,5-bisphosphate 3-kinase catalytic subunit delta [K00922; EC 2.7.1.153]
  PIK3CB (102571877): phosphatidylinositol-4,5-bisphosphate 3-kinase catalytic subunit beta [K00922; EC 2.7.1.153]
  PIK3CA (106737094): phosphatidylinositol-4,5-bisphosphate 3-kinase catalytic subunit alpha [K00922; EC 2.7.1.153]
  PIK3C2B (102564420): phosphatidylinositol-4-phosphate 3-kinase [K00923; EC 2.7.1.154]
  PIK3C2A (102573536): phosphatidylinositol-4-phosphate 3-kinase [K00923; EC 2.7.1.154]
  PIK3C2G (102577227): phosphatidylinositol-4-phosphate 3-kinase [K00923; EC 2.7.1.154]
  CASP1 (102575910): caspase-1 [K01370; EC 3.4.22.36]
  CTNNB1 (102573542): catenin beta 1 [K02105]
  BAX (102568113): apoptosis regulator BAX [K02159]
  106737548: apoptosis regulator BAX [K02159]
  BCL2 (102564752): BCL2, apoptosis regulator [K02161]
  CASP3 (102572621): caspase 3 [K02187; EC 3.4.22.56]
  FADD (102572187): FAS-associated death domain protein [K02373]
  NFKB1 (102558052): nuclear factor kappa B subunit 1 [K02580]
  TCF7 (102576120): transcription factor 7 (T-cell specific, HMG-box) [K02620]
  HRAS (102562157): HRas proto-oncogene, GTPase [K02833]
  RIPK1 (102572936): receptor-interacting serine/threonine-protein kinase 1 [K02861; EC 2.7.11.1]
  RPS3 (102560988): ribosomal protein S3 [K02985]
  SKP1 (102576679): S-phase kinase associated protein 1 [K03094]
  TNF (102569751): tumor necrosis factor [K03156]
  TNFRSF1A (102560352): TNF receptor superfamily member 1A [K03158]
  TRADD (102573740): TNFRSF1A associated via death domain [K03171]
  TRAF2 (102564363): TNF receptor associated factor 2 [K03173; EC 2.3.2.27]
  TRAF6 (102572036): TNF receptor associated factor 6 [K03175; EC 2.3.2.27]
  TXN2 (102560274): thioredoxin [K03671]
  TXN (102573545): thioredoxin [K03671]
  HSP90AB1 (102558280): heat shock protein 90 alpha family class B member 1 [K04079]
  HSP90AA1 (102566230): heat shock protein 90 alpha family class A member 1 [K04079]
  RAF1 (102576986): Raf-1 proto-oncogene, serine/threonine kinase [K04366; EC 2.7.11.1]
  MAP2K1 (102563228): mitogen-activated protein kinase kinase 1 [K04368; EC 2.7.12.2]
  MAP2K2 (106736997): mitogen-activated protein kinase kinase 2 [K04369; EC 2.7.12.2]
  MAPK1 (102561718): mitogen-activated protein kinase 1 [K04371; EC 2.7.11.24]
  106737342: mitogen-activated protein kinase 3 [K04371; EC 2.7.11.24]
  109282845: mitogen-activated protein kinase 3-like [K04371; EC 2.7.11.24]
  MYC (102561083): v-myc avian myelocytomatosis viral oncogene homolog [K04377]
  FOS (102562416): Fos proto-oncogene, AP-1 transcription factor subunit [K04379]
  RAC1 (102576455): ras-related C3 botulinum toxin substrate 1 (rho family, small GTP binding protein Rac1) [K04392]
  CDC42 (102558748): cell division cycle 42 [K04393]
  CASP7 (102566884): caspase 7 [K04397; EC 3.4.22.60]
  CASP14 (102576234): caspase 7 [K04397; EC 3.4.22.60]
  CASP8 (102573591): caspase 8 [K04398; EC 3.4.22.61]
  CASP18 (102575862): caspase 8 [K04398; EC 3.4.22.61]
  TAB1 (102563482): TGF-beta activated kinase 1 (MAP3K7) binding protein 1 [K04403]
  TAB2 (102567745): TGF-beta activated kinase 1/MAP3K7 binding protein 2 [K04404]
  PAK1 (102576325): p21 (RAC1) activated kinase 1 [K04409; EC 2.7.11.1]
  MAP3K7 (102569201): mitogen-activated protein kinase kinase kinase 7 [K04427; EC 2.7.11.25]
  MAP2K4 (102577347): mitogen-activated protein kinase kinase 4 [K04430; EC 2.7.12.2]
  MAP2K7 (102562496): mitogen-activated protein kinase kinase 7 [K04431; EC 2.7.12.2]
  MAP2K3 (102566638): mitogen-activated protein kinase kinase 3 [K04432; EC 2.7.12.2]
  MAP2K6 (106736984): mitogen-activated protein kinase kinase 6 [K04433; EC 2.7.12.2]
  FLNA (102573539): filamin A [K04437]
  MAPK10 (102566087): mitogen-activated protein kinase 10 [K04440; EC 2.7.11.24]
  MAPK8 (102570366): mitogen-activated protein kinase 8 [K04440; EC 2.7.11.24]
  MAPK9 (102570628): mitogen-activated protein kinase 9 [K04440; EC 2.7.11.24]
  MAPK14 (102565670): mitogen-activated protein kinase 14 [K04441; EC 2.7.11.24]
  MAPK11 (102571177): mitogen-activated protein kinase 11 [K04441; EC 2.7.11.24]
  MAPK12 (102571419): mitogen-activated protein kinase 12 [K04441; EC 2.7.11.24]
  MAPK13 (106736779): mitogen-activated protein kinase 13 [K04441; EC 2.7.11.24]
  JUN (102566064): Jun proto-oncogene, AP-1 transcription factor subunit [K04448]
  AKT3 (102558879): AKT serine/threonine kinase 3 [K04456; EC 2.7.11.1]
  AKT1 (102564996): AKT serine/threonine kinase 1 [K04456; EC 2.7.11.1]
  AKT2 (102574794): RAC-beta serine/threonine-protein kinase [K04456; EC 2.7.11.1]
  CHUK (106736873): conserved helix-loop-helix ubiquitous kinase [K04467; EC 2.7.11.10]
  TCF7L1 (102559656): transcription factor 7 like 1 [K04490]
  TCF7L2 (102558653): transcription factor 7 like 2 [K04491]
  LEF1 (102560337): lymphoid enhancer binding factor 1 [K04492]
  102560127: transforming protein RhoA-like [K04513]
  RHOA (102563558): ras homolog family member A [K04513]
  IL1B (102570262): interleukin-1 beta [K04519]
  102575353: uncharacterized LOC102575353 [K04519]
  DCTN1 (102570787): dynactin subunit 1 [K04648]
  TNFSF10 (102576971): tumor necrosis factor superfamily member 10 [K04721]
  TNFRSFA (102562497): tumor necrosis factor receptor superfamily member 6 [K04722]
  TNFRSF10B (106737553): tumor necrosis factor receptor superfamily member 10A [K04722]
  MYD88 (102560312): myeloid differentiation primary response 88 [K04729]
  IRAK1 (102575313): interleukin 1 receptor associated kinase 1 [K04730; EC 2.7.11.1]
  IRAK4 (102560034): interleukin 1 receptor associated kinase 4 [K04733; EC 2.7.11.1]
  NFKBIA (102559903): NFKB inhibitor alpha [K04734]
  RELA (102573364): RELA proto-oncogene, NF-kB subunit [K04735]
  TMEM70 (102560950): lymphocyte antigen 96 [K05400]
  TIRAP (102563698): toll-interleukin 1 receptor (TIR) domain-containing adaptor protein [K05403]
  IL6 (102567649): interleukin 6 [K05405]
  IL18 (102569730): interleukin 18 [K05482]
  102561800: actin, cytoplasmic type 5 [K05692]
  ACTG1 (102565683): actin, cytoplasmic 2 [K05692]
  102568338: actin, cytoplasmic type 5 [K05692]
  ACTB (102568693): actin beta [K05692]
  ACTBL2 (102571385): actin, beta like 2 [K05692]
  PAK3 (102571123): p21 (RAC1) activated kinase 3 [K05733; EC 2.7.11.1]
  CYFIP2 (102571910): cytoplasmic FMR1-interacting protein 2 [K05749]
  CYFIP1 (102573610): cytoplasmic FMR1-interacting protein 1 [K05749]
  NCKAP1 (102559452): NCK associated protein 1 [K05750]
  NCKAP1L (102562216): nck-associated protein 1-like [K05750]
  BRK1 (102564560): BRICK1, SCAR/WAVE actin nucleating complex subunit [K05752]
  ARPC5L (102569952): actin related protein 2/3 complex subunit 5 like [K05754]
  ARPC5 (102576591): actin related protein 2/3 complex subunit 5 [K05754]
  ARPC3 (102563136): actin related protein 2/3 complex subunit 3 [K05756]
  ARPC1B (102559732): actin related protein 2/3 complex subunit 1B [K05757]
  ARPC1A (102571140): actin related protein 2/3 complex subunit 1A [K05757]
  ARPC2 (102574658): actin related protein 2/3 complex subunit 2 [K05758]
  PFN2 (102563468): profilin 2 [K05759]
  PFN3 (102568505): profilin 3 [K05759]
  102574628: profilin-1 [K05759]
  PFN4 (106737658): profilin family member 4 [K05759]
  PFN1 (109281004): profilin 1 [K05759]
  PKN1 (102561564): serine/threonine-protein kinase N1 [K06071; EC 2.7.11.13]
  102568457: wiskott-Aldrich syndrome protein family member 3 [K06083]
  WASF3 (106737150): WAS protein family member 3 [K06083]
  EXOC4 (102575204): exocyst complex component 4 [K06111]
  PTPRC (102574965): protein tyrosine phosphatase, receptor type C [K06478; EC 3.1.3.48]
  PODXL (102564106): podocalyxin-like [K06817]
  EXOC7 (102559636): exocyst complex component 7 [K07195]
  IKBKB (102561936): inhibitor of nuclear factor kappa B kinase subunit beta [K07209; EC 2.7.11.10]
  IKBKG (102561500): inhibitor of nuclear factor kappa B kinase subunit gamma [K07210]
  TUBA4A (102565074): tubulin alpha chain [K07374]
  102565488: tubulin alpha-3 chain [K07374]
  102573476: tubulin alpha-8 chain [K07374]
  TUBAL3 (102576504): tubulin alpha-8 chain [K07374]
  106738009: tubulin alpha-1C chain [K07374]
  TUBB1 (102558340): tubulin beta 1 class VI [K07375]
  TUBB4A (102561163): tubulin beta 4A class IVa [K07375]
  TUBB6 (102562723): tubulin beta 6 class V [K07375]
  TUBB (102568349): tubulin beta class I [K07375]
  TUBB2B (102574353): tubulin beta-2 chain [K07375]
  102575024: tubulin beta chain [K07375]
  TUBB3 (102577393): tubulin beta-3 chain [K07375]
  RALA (102564719): RAS like proto-oncogene A [K07834]
  RHOB (102568868): Ras homolog gene family, member B [K07856]
  102569103: Ras homolog gene family, member B [K07856]
  102569367: rho-related GTP-binding protein RhoG [K07863]
  RHOG (106737282): ras homolog family member G [K07863]
  RHOJ (102560765): ras homolog family member J [K07864]
  RHOH (102575032): Ras homolog gene family, member H [K07873]
  RAB5A (102571945): RAB5A, member RAS oncogene family [K07887]
  RAB5B (102570492): RAB5B, member RAS oncogene family [K07888]
  RAB5C (102574972): RAB5C, member RAS oncogene family [K07889]
  RAB7A (102558310): RAB7A, member RAS oncogene family [K07897; EC 3.6.5.2]
  RAB7B (102565130): RAB7B, member RAS oncogene family [K07898]
  RAB9A (102573643): RAB9A, member RAS oncogene family [K07899]
  RAB9B (102570923): RAB9B, member RAS oncogene family [K07900]
  102563474: ADP-ribosylation factor 2 [K07937]
  ARF1 (102572204): ADP ribosylation factor 1 [K07937]
  ARF6 (102573606): ADP ribosylation factor 6 [K07941]
  ARL8A (102559624): ADP ribosylation factor like GTPase 8A [K07955]
  ARL8B (102562852): ADP ribosylation factor like GTPase 8B [K07955]
  102573888: ADP-ribosylation factor-like protein 8A [K07955]
  NOD1 (102567967): nucleotide-binding oligomerization domain-containing protein 1 [K08727]
  102563299: cytochrome c [K08738]
  CYCS (102572390): cytochrome c [K08738]
  102565156: receptor-interacting serine/threonine-protein kinase 2 [K08846; EC 2.7.11.1]
  RIPK2 (102572630): receptor-interacting serine/threonine-protein kinase 2 [K08846; EC 2.7.11.1]
  RIPK3 (106737053): receptor-interacting serine/threonine-protein kinase 3 [K08847; EC 2.7.11.1]
  MLKL (102566438): mixed lineage kinase domain-like [K08849; EC 2.7.11.1]
  HSP90B1 (102566669): heat shock protein 90kDa beta [K09487]
  CXCL8 (102567477): interleukin-8 [K10030]
  102567713: interleukin-8-like [K10030]
  IL8L1 (102568190): interleukin-8 [K10030]
  IL8 (102574675): interleukin-8 [K10030]
  M6PR (102576143): mannose-6-phosphate receptor, cation dependent [K10089]
  CD14 (102571171): toll-like receptor 2 [K10159]
  TLR2 (102572093): toll-like receptor 2 [K10159]
  TLR2 (106740518): toll like receptor 2 [K10159]
  TLR4 (102574232): toll like receptor 4 [K10160]
  TLR5 (102565988): toll-like receptor 5 [K10168]
  102571488: toll-like receptor 5 [K10168]
  FBXO22 (102558541): F-box protein 22 [K10302]
  MYL2 (102563829): myosin light chain 2 [K10351]
  MYO6 (102562846): myosin VI [K10358]
  KIF5C (102563768): kinesin family member 5C [K10396; EC 5.6.1.3]
  KIF5B (102566962): kinesin family member 5B [K10396; EC 5.6.1.3]
  KIF5A (102573258): kinesin heavy chain [K10396; EC 5.6.1.3]
  KLC4 (102559216): kinesin light chain 4 [K10407]
  KLC3 (102566917): kinesin light chain 3 [K10407]
  KLC1 (106737186): kinesin light chain 1 [K10407]
  DYNC1H1 (102567549): dynein cytoplasmic 1 heavy chain 1 [K10413]
  DYNC2H1 (106736691): dynein cytoplasmic 2 heavy chain 1 [K10414]
  DYNC1I2 (102560490): dynein cytoplasmic 1 intermediate chain 2 [K10415]
  DYNC1I1 (106736921): dynein cytoplasmic 1 intermediate chain 1 [K10415]
  DYNC1LI1 (102558397): dynein cytoplasmic 1 light intermediate chain 1 [K10416]
  DYNC1LI2 (102564992): dynein cytoplasmic 1 light intermediate chain 2 [K10416]
  DYNC2LI1 (102569418): dynein cytoplasmic 2 light intermediate chain 1 [K10417]
  DYNLL2 (102558124): dynein light chain LC8-type 2 [K10418]
  DYNLL1 (102577119): dynein light chain LC8-type 1 [K10418]
  DYNLRB2 (102568136): dynein light chain roadblock-type 2 [K10419]
  DYNLRB1 (102571748): dynein light chain roadblock-type 1 [K10419]
  DYNLT1 (102572608): dynein light chain Tctex-type 1 [K10420]
  DYNLT3 (102572901): dynein light chain Tctex-type 3 [K10420]
  DCTN2 (106737310): dynactin subunit 2 [K10424]
  DCTN3 (102574689): dynactin subunit 3 [K10425]
  DCTN4 (102562537): dynactin subunit 4 [K10426]
  DCTN5 (102574451): dynactin subunit 5 [K10427]
  DCTN6 (102573224): dynactin subunit 6 [K10428]
  ELMO1 (106737051): engulfment and cell motility protein 1 [K12366]
  MYL5 (102564332): myosin light chain 5 [K12753]
  MYL7 (102562442): myosin light chain 7 [K12754]
  MYL9 (102575766): myosin light chain 9 [K12755]
  MYL10 (102559708): myosin light chain 10 [K12756]
  102560494: myosin regulatory light chain 2, smooth muscle minor isoform [K12757]
  MYL12A (102569016): myosin regulatory light chain 2, smooth muscle minor isoform [K12757]
  MYL11 (106739007): myosin regulatory light chain 2, skeletal muscle isoform-like [K12758]
  TAB3 (102565412): TAK1-binding protein 3 [K12793]
  PYCARD (102563059): apoptosis-associated speck-like protein containing a CARD [K12799]
  106739173: apoptosis-associated speck-like protein containing a CARD [K12799]
  109280196: NACHT, LRR and PYD domains-containing protein 3-like [K12800]
  109282620: NACHT, LRR and PYD domains-containing protein 3-like [K12800]
  NLRC4 (102561955): NLR family CARD domain-containing protein 4 [K12805]
  106740492: baculoviral IAP repeat-containing protein 1 [K12807]
  ARHGEF26 (102573327): Rho guanine nucleotide exchange factor 26 [K13744]
  RILP (106737400): Rab interacting lysosomal protein [K13883]
  BAK1 (102570499): BCL2 antagonist/killer 1 [K14021]
  PLEKHM2 (102563090): pleckstrin homology and RUN domain containing M2 [K15348]
  BIRC2 (102562735): inhibitor of apoptosis protein [K16060]
  ACTR1A (102569206): ARP1 actin-related protein 1 homolog A, centractin alpha [K16575]
  ACTR10 (102562328): actin-related protein 10 homolog [K16576]
  ANXA2 (106737068): annexin A2 [K17092]
  ACTR2 (102574273): ARP2 actin related protein 2 homolog [K17260]
  S100A10 (109281038): S100 calcium binding protein A10 [K17274]
  ROCK2 (102572451): Rho associated coiled-coil containing protein kinase 2 [K17388; EC 2.7.11.39]
  EXOC2 (102577026): exocyst complex component 2 [K17637]
  SNX18 (102562084): sorting nexin 18 [K17923]
  SNX9 (102575130): sorting nexin 9 [K17923]
  SNX33 (102577286): sorting nexin 33 [K17923]
  CSE1L (102559441): exportin-2 (importin alpha re-exporter) [K18423]
  CYTH1 (102559567): cytohesin-1 [K18441]
  CYTH4 (102567466): cytohesin 4 [K18441]
  CYTH2 (102576130): cytohesin-2 [K18441]
  CYTH3 (106736983): cytohesin 3 [K18441]
  ACTR3B (102564093): ARP3 actin related protein 3 homolog B [K18584]
  ACTR3 (106736653): ARP3 actin related protein 3 homolog [K18584]
  ELMO2 (102563284): engulfment and cell motility protein 2 [K18985]
  EXOC5 (102564290): exocyst complex component 5 [K19984]
  VPS11 (102570169): VPS11, CORVET/HOPS core subunit [K20179]
  VPS16 (102566399): VPS16, CORVET/HOPS core subunit [K20180]
  VPS18 (102573897): VPS18, CORVET/HOPS core subunit [K20181]
  VPS33A (102573152): VPS33A, CORVET/HOPS core subunit [K20182]
  VPS39 (102559597): VPS39, HOPS complex subunit [K20183]
  VPS41 (102561939): VPS41, HOPS complex subunit [K20184]
  GCC2 (102577132): GRIP and coiled-coil domain containing 2 [K20282]
  PIK3CG (102559272): phosphatidylinositol-4,5-bisphosphate 3-kinase catalytic subunit gamma [K21289; EC 2.7.1.153]
  FYCO1 (102564876): FYVE and coiled-coil domain containing 1 [K21954]
  PLEKHM1 (102572484): pleckstrin homology and RUN domain containing M1 [K23282]
  DNM2 (102572795): dynamin 2 [K23484; EC 3.6.5.5]
  KPNA3 (102573418): importin subunit alpha-4/3 [K23583]
  KPNA4 (102573433): importin subunit alpha-4/3 [K23583]
  WASL (102573657): Wiskott-Aldrich syndrome like [K23612]
  ABI1 (102573158): abl interactor 1 [K23649]
  AHNAK (102565224): neuroblast differentiation-associated protein AHNAK [K23934]
  AHNAK2 (102575423): neuroblast differentiation-associated protein AHNAK [K23934]
  ACBD3 (102561325): Golgi resident protein GCP60 [K23935]
  FHOD1 (102572977): formin homology 2 domain containing 1 [K23938]
  KPNA1 (102574541): importin subunit alpha-5 [K23940]
